CTP biosynthesis via salvage pathway in Chondromyces crocatus

Class: Pyrimidine metabolism. Proteins placed by automatic annotation (unreviewed entries).

Sub-pathway: CTP from cytidine
Step 1 of 3: uridine/cytidine kinase (EC 2.7.1.48). Genes: udk (CMC5_042100, A0A0K1EHC0)
  uridine + ATP = UMP + ADP + H(+) [RHEA:16825]
  cytidine + ATP = CMP + ADP + H(+) [RHEA:24674]
